UDP-N-acetyl-alpha-D-glucosamine biosynthesis in Microbulbifer marinus

Class: Nucleotide-sugar biosynthesis. Proteins placed by automatic annotation (unreviewed entries).

Sub-pathway: UDP-N-acetyl-alpha-D-glucosamine from N-acetyl-alpha-D-glucosamine 1-phosphate
Step 1 of 1: UDP-N-acetylglucosamine diphosphorylase (EC 2.7.7.23); glucosamine-1-phosphate N-acetyltransferase (EC 2.3.1.157). Genes: glmU (SAMN05216562_2125, A0A1H3Z1R1)
  N-acetyl-alpha-D-glucosamine 1-phosphate + UTP + H(+) = UDP-N-acetyl-alpha-D-glucosamine + diphosphate [RHEA:13509]
  alpha-D-glucosamine 1-phosphate + acetyl-CoA = N-acetyl-alpha-D-glucosamine 1-phosphate + CoA + H(+) [RHEA:13725]
